Pathway: Sulfur relay system - Rhizobium rhizogenes K84
KEGG pathway ara04122
Organism: Rhizobium rhizogenes K84 (Prokaryotes > Bacteria > Alphaproteobacteria > Rhizobium)
Projected from a reference pathway through KEGG orthologs, so not all of it need apply to this organism.
Class: Genetic Information Processing > Folding, sorting and degradation

Interactions and regulation (reference wiring, genes placed by orthology)
  nifSch activates sseA.
  nifSch activates Arad_4242 [tusA].
  moaD binds moeB.
  moaD activates moaE.
  nifSch activates moeB.

Genes
  nifSch (Arad_2541): pyridoxal-phosphate-dependent aminotransferase protein (nitrogenase cofactor synthesis protein) [K04487; EC 2.8.1.7]
  sseA (Arad_2078): thiosulfate sulfurtransferase protein [K01011; EC 2.8.1.1, 2.8.1.2]
  Arad_4242: conserved hypothetical protein [K04085; EC 2.8.1.-]
  trmU (Arad_3657): tRNA 5-methylaminomethyl-2-thiouridylate-methyltransferase protein [K00566; EC 2.8.1.13]
  moaE (Arad_1709): molybdopterin converting factor subunit 2 protein [K03635; EC 2.8.1.12]
  moaA (Arad_2701): molybdenum cofactor biosynthesis protein [K03639; EC 4.1.99.22]
  moaD (Arad_1710): molybdopterin converting factor, subunit 1 [K03636]
  moeB (Arad_0208): molybdopterin biosynthesis protein [K21029; EC 2.7.7.80]
  moaC (Arad_2440): molybdenum cofactor biosynthesis protein [K03637; EC 4.6.1.17]
